Pathway: Folate transport and metabolism - Sulfitobacter alexandrii
KEGG pathway suam04981
Organism: Sulfitobacter alexandrii (Prokaryotes > Bacteria > Alphaproteobacteria > Sulfitobacter)
Genes are placed on KEGG's reference pathway by orthology. The organism may not use every step.
Class: Organismal Systems > Digestive system

[Genes]
BOO69_05020: 5-formyltetrahydrofolate cyclo-ligase [K01934; EC 6.3.3.2]
glyA (BOO69_04200): serine hydroxymethyltransferase [K00600; EC 2.1.2.1]
BOO69_12800: serine hydroxymethyltransferase [K00600; EC 2.1.2.1]
BOO69_07465: methionine synthase I [K00548; EC 2.1.1.13]
BOO69_08775: methyltetrahydrofolate--corrinoid methyltransferase [K00548; EC 2.1.1.13]
